Organism: Aspergillus calidoustus. Proteins placed by automatic annotation (unreviewed entries).

Sub-pathway: (R)-lactate from methylglyoxal
Step 1 of 2: lactoylglutathione lyase (EC 4.4.1.5). Genes: ASPCAL02326 (A0A0U4ZUW8)
  (R)-S-lactoylglutathione = methylglyoxal + glutathione [RHEA:19069]
Step 2 of 2: hydroxyacylglutathione hydrolase (EC 3.1.2.6). Genes: ASPCAL04536 (A0A0U4Z1D1)
  an S-(2-hydroxyacyl)glutathione + H2O = a 2-hydroxy carboxylate + glutathione + H(+) [RHEA:21864]

Pathway: methylglyoxal degradation (secondary metabolite metabolism) in Aspergillus calidoustus.
